ADP-L-glycero-beta-D-manno-heptose biosynthesis in Oceanicoccus sagamiensis

Class: Nucleotide-sugar biosynthesis. Proteins placed by automatic annotation (unreviewed entries).

Sub-pathway: ADP-L-glycero-beta-D-manno-heptose from D-glycero-beta-D-manno-heptose 7-phosphate
Step 1 of 4: D-glycero-beta-D-manno-heptose-7-phosphate kinase (EC 2.7.1.167); D-glycero-beta-D-manno-heptose 1-phosphate adenylyltransferase (EC 2.7.7.70). Genes: hldE (BST96_06830, A0A1X9NIN9)
  D-glycero-beta-D-manno-heptose 7-phosphate + ATP = D-glycero-beta-D-manno-heptose 1,7-bisphosphate + ADP + H(+) [RHEA:27473]
  D-glycero-beta-D-manno-heptose 1-phosphate + ATP + H(+) = ADP-D-glycero-beta-D-manno-heptose + diphosphate [RHEA:27465]
